Pyruvate metabolism in Candidatus Babela massiliensis
Subsystem of KBase model GCF_000513475.1, a genome-scale metabolic model of Candidatus Babela massiliensis. It holds 3 reactions.
The model file names no subsystems; reactions are grouped by the subsystem or pathway that their identifiers have in BiGG, VMH, KEGG or MetaCyc, so a group may be only a fragment of its pathway.

reaction | equation | compartment | EC | gene rule | PMID
rxn00157_c0: Acetyl-CoA:formate C-acetyltransferase | CoA + Pyruvate → Acetyl-CoA + Formate | cytosol | 2.3.1.54 | - | -
rxn00161_c0: (S)-Malate:NADP+ oxidoreductase(oxaloacetate-decarboxylating) | NADPH + CO2 + Pyruvate → NADP + L-Malate | cytosol | 1.1.1.40 | - | -
rxn00156_c0: pyruvate:oxygen 2-oxidoreductase (CoA-acetylating) | O2 + CoA + Pyruvate + H+ → CO2 + Acetyl-CoA + H2O2 | cytosol | 1.2.3.6 | - | -